N-acetylneuraminate metabolism in Lepidothrix coronata

Class: Amino-sugar metabolism. Proteins placed by automatic annotation (unreviewed entries).

Member: N-acylneuraminate cytidylyltransferase (EC 2.7.7.43). Genes: CMAS (A0A6J0G9J7)
  an N-acylneuraminate + CTP = a CMP-N-acyl-beta-neuraminate + diphosphate [RHEA:11344]
